S-adenosyl-L-methionine biosynthesis in Fusarium fujikuroi IMI 58289

Class: Amino-acid biosynthesis. Proteins placed by automatic annotation (unreviewed entries).

Sub-pathway: S-adenosyl-L-methionine from L-methionine
Step 1 of 1: methionine adenosyltransferase (EC 2.5.1.6). Genes: FFUJ_00939 (S0DJM5)
  L-methionine + ATP + H2O = S-adenosyl-L-methionine + phosphate + diphosphate [RHEA:21080]

Not placed at a step:
Other members. Genes: FFUJ_03084 (S0DXI5)
